# Potri.018G066300 targets

Organism: Populus trichocarpa
Source: PlantRegMap
Method: promoter scan with the factor's binding motif, no further support

Genes with the motif in their promoter (732):
Potri.001G000100, Potri.001G003600, Potri.001G020700, Potri.001G021700, Potri.001G023500, Potri.001G030200, Potri.001G040100, Potri.001G041500, Potri.001G047000, Potri.001G047300, Potri.001G047400, Potri.001G050100, Potri.001G052900, Potri.001G054900, Potri.001G059300, Potri.001G068100, Potri.001G089300, Potri.001G092100, Potri.001G093600, Potri.001G098800, Potri.001G103000, Potri.001G110500, Potri.001G113000, Potri.001G113500, Potri.001G114800,
Potri.001G116800, Potri.001G123700, Potri.001G125600, Potri.001G129100, Potri.001G129200, Potri.001G142500, Potri.001G151200, Potri.001G163500, Potri.001G173800, Potri.001G183700, Potri.001G185200, Potri.001G205100, Potri.001G207000, Potri.001G208600, Potri.001G214400, Potri.001G216400, Potri.001G219700, Potri.001G224600, Potri.001G231200, Potri.001G231500, Potri.001G232100, Potri.001G235000, Potri.001G239900, Potri.001G241900, Potri.001G250700,
Potri.001G264100, Potri.001G267000, Potri.001G267300, Potri.001G268400, Potri.001G269500, Potri.001G269600, Potri.001G276300, Potri.001G288500, Potri.001G288600, Potri.001G291000, Potri.001G296900, Potri.001G314100, Potri.001G319800, Potri.001G319900, Potri.001G322300, Potri.001G326100, Potri.001G326700, Potri.001G330000, Potri.001G335600, Potri.001G342500, Potri.001G346900, Potri.001G347500, Potri.001G352600, Potri.001G353300, Potri.001G353400,
Potri.001G360500, Potri.001G365900, Potri.001G367800, Potri.001G386600, Potri.001G396800, Potri.001G402500, Potri.001G406900, Potri.001G409200, Potri.001G409800, Potri.001G430400, Potri.001G438300, Potri.001G438800, Potri.001G440700, Potri.001G442100, Potri.001G451700, Potri.001G451800, Potri.001G455700, Potri.001G465100, Potri.001G468200, Potri.001G469300, Potri.002G011000, Potri.002G011600, Potri.002G035200, Potri.002G038300, Potri.002G042500,
Potri.002G043100, Potri.002G043200, Potri.002G047000, Potri.002G052600, Potri.002G053700, Potri.002G059900, Potri.002G076300, Potri.002G078800, Potri.002G079100, Potri.002G085100, Potri.002G086300, Potri.002G092800, Potri.002G129200, Potri.002G140000, Potri.002G140100, Potri.002G140400, Potri.002G151400, Potri.002G174600, Potri.002G180000, Potri.002G192500, Potri.002G192800, Potri.002G199100, Potri.002G201100, Potri.002G201200, Potri.002G201400,
Potri.002G202800, Potri.002G204100, Potri.002G211200, Potri.002G211700, Potri.002G226000, Potri.002G227900, Potri.002G228000, Potri.002G233800, Potri.002G235800, Potri.002G238100, Potri.002G239300, Potri.002G241300, Potri.002G242300, Potri.002G243200, Potri.002G249900, Potri.002G252100, Potri.002G261000, Potri.003G001900, Potri.003G003300, Potri.003G011600, Potri.003G022800, Potri.003G032400, Potri.003G055300, Potri.003G056000, Potri.003G068200,
Potri.003G076900, Potri.003G080600, Potri.003G080700, Potri.003G104500, Potri.003G106400, Potri.003G113000, Potri.003G114800, Potri.003G119500, Potri.003G121200, Potri.003G132600, Potri.003G150400, Potri.003G150700, Potri.003G151700, Potri.003G159000, Potri.003G174500, Potri.003G176600, Potri.003G194700, Potri.003G198200, Potri.003G201400, Potri.003G203500, Potri.003G204800, Potri.003G205700, Potri.003G206500, Potri.003G208300, Potri.003G209500,
Potri.004G037600, Potri.004G054000, Potri.004G055400, Potri.004G055900, Potri.004G067600, Potri.004G100900, Potri.004G125300, Potri.004G127900, Potri.004G131600, Potri.004G133500, Potri.004G144200, Potri.004G154500, Potri.004G155900, Potri.004G158100, Potri.004G158600, Potri.004G175500, Potri.004G195300, Potri.004G201100, Potri.004G201500, Potri.004G202800, Potri.004G203300, Potri.004G212900, Potri.004G213600, Potri.004G227100, Potri.004G230100,
Potri.004G231100, Potri.005G004800, Potri.005G007900, Potri.005G011300, Potri.005G011900, Potri.005G020500, Potri.005G025800, Potri.005G037800, Potri.005G040900, Potri.005G047100, Potri.005G054200, Potri.005G058800, Potri.005G063000, Potri.005G077100, Potri.005G079700, Potri.005G080700, Potri.005G081100, Potri.005G085500, Potri.005G098100, Potri.005G105200, Potri.005G112700, Potri.005G123100, Potri.005G127800, Potri.005G134000, Potri.005G134800,
Potri.005G137700, Potri.005G159100, Potri.005G168000, Potri.005G173000, Potri.005G173100, Potri.005G175900, Potri.005G176200, Potri.005G182200, Potri.005G184200, Potri.005G191300, Potri.005G197800, Potri.005G201600, Potri.005G208100, Potri.005G216000, Potri.005G219700, Potri.005G224500, Potri.005G225200, Potri.005G226100, Potri.005G227700, Potri.005G235100, Potri.005G239000, Potri.005G240600, Potri.005G242400, Potri.005G244300, Potri.005G258200,
Potri.006G000400, Potri.006G003800, Potri.006G005800, Potri.006G012100, Potri.006G012400, Potri.006G013300, Potri.006G021500, Potri.006G023300, Potri.006G036600, Potri.006G046800, Potri.006G053000, Potri.006G054300, Potri.006G055300, Potri.006G055800, Potri.006G060500, Potri.006G085500, Potri.006G085800, Potri.006G087900, Potri.006G099900, Potri.006G110800, Potri.006G112600, Potri.006G113800, Potri.006G125100, Potri.006G143200, Potri.006G144100,
Potri.006G148800, Potri.006G175200, Potri.006G197200, Potri.006G200200, Potri.006G202800, Potri.006G211100, Potri.006G228300, Potri.006G237300, Potri.006G243500, Potri.006G252400, Potri.006G254800, Potri.006G256200, Potri.006G272400, Potri.006G276100, Potri.006G278100, Potri.006G278900, Potri.007G002900, Potri.007G004300, Potri.007G007300, Potri.007G009600, Potri.007G020600, Potri.007G022100, Potri.007G022200, Potri.007G033300, Potri.007G034800,
Potri.007G036300, Potri.007G041500, Potri.007G057900, Potri.007G064600, Potri.007G065600, Potri.007G065700, Potri.007G070700, Potri.007G072500, Potri.007G073500, Potri.007G076600, Potri.007G086400, Potri.007G086700, Potri.007G089900, Potri.007G090200, Potri.007G094900, Potri.007G107000, Potri.007G118000, Potri.007G125000, Potri.007G125100, Potri.007G128800, Potri.007G131800, Potri.007G132000, Potri.007G136100, Potri.007G136300, Potri.008G009400,
Potri.008G010600, Potri.008G018000, Potri.008G023000, Potri.008G023300, Potri.008G042000, Potri.008G042300, Potri.008G042500, Potri.008G042700, Potri.008G057000, Potri.008G061200, Potri.008G068100, Potri.008G070300, Potri.008G074300, Potri.008G098400, Potri.008G113100, Potri.008G114100, Potri.008G115800, Potri.008G117300, Potri.008G121600, Potri.008G136200, Potri.008G136700, Potri.008G141400, Potri.008G160000, Potri.008G179600, Potri.008G180300,
Potri.008G185000, Potri.008G191900, Potri.008G193900, Potri.008G205900, Potri.008G224900, Potri.009G001400, Potri.009G001800, Potri.009G002000, Potri.009G006400, Potri.009G006700, Potri.009G013800, Potri.009G019400, Potri.009G022700, Potri.009G026600, Potri.009G041600, Potri.009G045300, Potri.009G048800, Potri.009G048900, Potri.009G049000, Potri.009G067100, Potri.009G078100, Potri.009G091800, Potri.009G092200, Potri.009G107500, Potri.009G110200,
Potri.009G118400, Potri.009G121900, Potri.009G130300, Potri.009G131100, Potri.009G136000, Potri.009G136600, Potri.009G137000, Potri.009G143000, Potri.009G149700, Potri.009G152500, Potri.009G155500, Potri.009G156300, Potri.009G166600, Potri.010G003300, Potri.010G003400, Potri.010G003600, Potri.010G028300, Potri.010G033100, Potri.010G050100, Potri.010G050500, Potri.010G052100, Potri.010G062100, Potri.010G063500, Potri.010G067000, Potri.010G077000,
Potri.010G079200, Potri.010G082700, Potri.010G086000, Potri.010G087900, Potri.010G095800, Potri.010G100100, Potri.010G102500, Potri.010G106100, Potri.010G128300, Potri.010G130200, Potri.010G130800, Potri.010G156900, Potri.010G167200, Potri.010G169400, Potri.010G188000, Potri.010G191600, Potri.010G192300, Potri.010G194200, Potri.010G202600, Potri.010G213800, Potri.010G217100, Potri.010G235100, Potri.010G246600, Potri.010G248900, Potri.010G250500,
Potri.010G250900, Potri.011G010000, Potri.011G017500, Potri.011G025000, Potri.011G025300, Potri.011G027400, Potri.011G044800, Potri.011G048900, Potri.011G049300, Potri.011G061400, Potri.011G062400, Potri.011G072400, Potri.011G073300, Potri.011G076200, Potri.011G089400, Potri.011G090500, Potri.011G093300, Potri.011G112500, Potri.011G112800, Potri.011G117100, Potri.011G117300, Potri.011G118100, Potri.011G127600, Potri.011G141200, Potri.011G142800,
Potri.011G143900, Potri.011G147100, Potri.011G157700, Potri.011G162700, Potri.011G163200, Potri.011G163900, Potri.011G165000, Potri.011G167500, Potri.012G003800, Potri.012G017500, Potri.012G022100, Potri.012G022700, Potri.012G024300, Potri.012G032600, Potri.012G036500, Potri.012G037500, Potri.012G037800, Potri.012G039400, Potri.012G044600, Potri.012G047700, Potri.012G048100, Potri.012G059700, Potri.012G061200, Potri.012G061600, Potri.012G070300,
Potri.012G074800, Potri.012G074900, Potri.012G083600, Potri.012G084600, Potri.012G085800, Potri.012G085900, Potri.012G086600, Potri.012G096400, Potri.012G096600, Potri.012G096700, Potri.012G098000, Potri.012G099400, Potri.012G103400, Potri.012G104300, Potri.012G118000, Potri.012G118400, Potri.012G130900, Potri.012G131000, Potri.012G134500, Potri.012G135900, Potri.012G140700, Potri.012G142600, Potri.013G012900, Potri.013G017400, Potri.013G023500,
Potri.013G027600, Potri.013G030900, Potri.013G036600, Potri.013G041200, Potri.013G041900, Potri.013G055900, Potri.013G065600, Potri.013G072500, Potri.013G072800, Potri.013G081100, Potri.013G083400, Potri.013G086200, Potri.013G089300, Potri.013G094500, Potri.013G115600, Potri.013G120500, Potri.013G122000, Potri.013G122500, Potri.013G123900, Potri.013G131200, Potri.013G141000, Potri.013G145600, Potri.013G153800, Potri.013G157600, Potri.013G157900,
Potri.013G159800, Potri.014G013400, Potri.014G014400, Potri.014G014800, Potri.014G020000, Potri.014G040000, Potri.014G042000, Potri.014G044800, Potri.014G048300, Potri.014G049600, Potri.014G052400, Potri.014G053300, Potri.014G060400, Potri.014G071200, Potri.014G086200, Potri.014G093800, Potri.014G105300, Potri.014G111700, Potri.014G116400, Potri.014G117900, Potri.014G129100, Potri.014G130800, Potri.014G140300, Potri.014G141800, Potri.014G148200,
Potri.014G149600, Potri.014G154400, Potri.014G157900, Potri.014G161900, Potri.014G172800, Potri.014G174200, Potri.014G174700, Potri.014G186900, Potri.014G187200, Potri.014G187500, Potri.014G187700, Potri.014G188600, Potri.014G196900, Potri.015G001700, Potri.015G004600, Potri.015G004700, Potri.015G007100, Potri.015G010000, Potri.015G013500, Potri.015G027100, Potri.015G027500, Potri.015G029500, Potri.015G033600, Potri.015G035500, Potri.015G037200,
Potri.015G039500, Potri.015G041100, Potri.015G052300, Potri.015G053200, Potri.015G055700, Potri.015G067300, Potri.015G071100, Potri.015G073900, Potri.015G084700, Potri.015G091900, Potri.015G094400, Potri.015G094500, Potri.015G096100, Potri.015G101700, Potri.015G104900, Potri.015G111500, Potri.015G117800, Potri.015G121300, Potri.015G125300, Potri.015G129300, Potri.015G129900, Potri.015G136300, Potri.015G138200, Potri.015G144300, Potri.015G144800,
Potri.016G002500, Potri.016G019000, Potri.016G019600, Potri.016G020500, Potri.016G023800, Potri.016G036100, Potri.016G037400, Potri.016G041200, Potri.016G055000, Potri.016G062600, Potri.016G066900, Potri.016G068100, Potri.016G075900, Potri.016G079800, Potri.016G079900, Potri.016G092400, Potri.016G094000, Potri.016G111700, Potri.016G121100, Potri.016G121700, Potri.016G123200, Potri.016G126200, Potri.016G126600, Potri.016G128500, Potri.016G129200,
Potri.016G132400, Potri.016G134400, Potri.016G135900, Potri.016G136300, Potri.016G137900, Potri.016G141500, Potri.016G144100, Potri.017G017200, Potri.017G021000, Potri.017G026000, Potri.017G028400, Potri.017G031200, Potri.017G051800, Potri.017G057700, Potri.017G058600, Potri.017G067700, Potri.017G076600, Potri.017G088100, Potri.017G092500, Potri.017G101700, Potri.017G103800, Potri.017G112000, Potri.017G119400, Potri.017G124000, Potri.017G135100,
Potri.017G149600, Potri.017G153400, Potri.017G153600, Potri.018G003900, Potri.018G011900, Potri.018G015300, Potri.018G016600, Potri.018G017800, Potri.018G019300, Potri.018G020300, Potri.018G024500, Potri.018G030300, Potri.018G037600, Potri.018G041300, Potri.018G049500, Potri.018G052700, Potri.018G055700, Potri.018G062300, Potri.018G063600, Potri.018G066000, Potri.018G067500, Potri.018G070100, Potri.018G079000, Potri.018G088700, Potri.018G090400,
Potri.018G101000, Potri.018G101400, Potri.018G107200, Potri.018G116500, Potri.018G118000, Potri.018G120500, Potri.018G126900, Potri.018G131400, Potri.018G133800, Potri.018G137900, Potri.018G140000, Potri.018G143200, Potri.018G149300, Potri.019G001700, Potri.019G007600, Potri.019G015500, Potri.019G021800, Potri.019G031700, Potri.019G032200, Potri.019G034500, Potri.019G045600, Potri.019G047100, Potri.019G050900, Potri.019G055000, Potri.019G068600,
Potri.019G088700, Potri.019G089100, Potri.019G090900, Potri.019G096900, Potri.019G131300, Potri.019G132700, Potri.T007600, Potri.T010700, Potri.T010900, Potri.T012300, Potri.T012400, Potri.T031400, Potri.T034700, Potri.T036100, Potri.T046000, Potri.T046600, Potri.T050600, Potri.T058900, Potri.T063700, Potri.T067100, Potri.T083200, Potri.T099000, Potri.T132600, Potri.T135800, Potri.T136000,
Potri.T146500, Potri.T151500, Potri.T162000, Potri.T162100, Potri.T163300, Potri.T165700, Potri.T179100
